Pathway: Alanine, aspartate and glutamate metabolism - Chamaesiphon minutus
KEGG pathway cmp00250
Organism: Chamaesiphon minutus (Prokaryotes > Bacteria > Cyanobacteriota > Chamaesiphon)
Genes are placed on KEGG's reference pathway by orthology. The organism may not use every step.
Class: Metabolism > Amino acid metabolism

Reactions:
  Succinate semialdehyde => Succinate. Succinate semialdehyde + NAD+ + H2O <=> Succinate + NADH + H+ (R00713, EC 1.2.1.16). Catalysed by succinate-semialdehyde dehydrogenase / glutarate-semialdehyde dehydrogenase: Cha6605_0682.
  Succinate semialdehyde => Succinate. Succinate semialdehyde + NADP+ + H2O <=> Succinate + NADPH + H+ (R00714, EC 1.2.1.16, 1.2.1.79). Catalysed by succinate-semialdehyde dehydrogenase / glutarate-semialdehyde dehydrogenase: Cha6605_0682.
  L-Glutamate <=> Ammonia + 2-Oxoglutarate. L-Glutamate + NADP+ + H2O <=> 2-Oxoglutarate + Ammonia + NADPH + H+ (R00248, EC 1.4.1.13). Catalysed by glutamate synthase (NADPH) small chain: Cha6605_4942.
  L-Glutamine + 2-Oxoglutarate => L-Glutamate. 2 L-Glutamate + NADP+ <=> L-Glutamine + 2-Oxoglutarate + NADPH + H+ (R00114, EC 1.4.1.13). Catalysed by glutamate synthase (NADPH) small chain: Cha6605_4942.
  L-Glutamate => L-Glutamine. ATP + L-Glutamate + Ammonia <=> ADP + Orthophosphate + L-Glutamine (R00253, EC 6.3.1.2). Catalysed by glutamine synthetase: Cha6605_0263, Cha6605_0354, Cha6605_2541, Cha6605_5284.
  L-Glutamine => Ammonia + L-Glutamate. L-Glutamine + H2O <=> L-Glutamate + Ammonia (R00256, EC 3.5.1.2, 6.3.5.5). Catalysed by glutaminase: Cha6605_2149; carbamoyl-phosphate synthase large subunit: Cha6605_0253, Cha6605_1874, Cha6605_1927, Cha6605_4744; carbamoyl-phosphate synthase small subunit: Cha6605_5630; phosphoribosylformylglycinamidine synthase subunit PurQ / glutaminase: Cha6605_4641.
  L-Glutamine => Carbamoyl phosphate. 2 ATP + L-Glutamine + HCO3- + H2O <=> 2 ADP + Orthophosphate + L-Glutamate + Carbamoyl phosphate (R00575, EC 6.3.5.5). Catalysed by carbamoyl-phosphate synthase large subunit: Cha6605_0253, Cha6605_1874, Cha6605_1927, Cha6605_4744; carbamoyl-phosphate synthase small subunit: Cha6605_5630.
  L-Glutamine => D-Glucosamine 6-phosphate. L-Glutamine + D-Fructose 6-phosphate <=> L-Glutamate + D-Glucosamine 6-phosphate (R00768, EC 2.6.1.16). Catalysed by glutamine---fructose-6-phosphate transaminase (isomerizing): Cha6605_3430.
  L-Glutamine => 5-Phosphoribosylamine. 5-Phosphoribosylamine + Diphosphate + L-Glutamate <=> L-Glutamine + 5-Phospho-alpha-D-ribose 1-diphosphate + H2O (R01072, EC 2.4.2.14). Catalysed by amidophosphoribosyltransferase: Cha6605_0289.
  (S)-1-Pyrroline-5-carboxylate <=> L-Glutamate. (S)-1-Pyrroline-5-carboxylate + NAD+ + 2 H2O <=> L-Glutamate + NADH + H+ (R00707, EC 1.2.1.88). Catalysed by RHH-type transcriptional regulator, proline utilization regulon repressor / proline dehydrogenase / delta 1-pyrroline-5-carboxylate dehydrogenase: Cha6605_5097.
  (S)-1-Pyrroline-5-carboxylate <=> L-Glutamate. (S)-1-Pyrroline-5-carboxylate + NADP+ + 2 H2O <=> L-Glutamate + NADPH + H+ (R00708, EC 1.2.1.88). Catalysed by RHH-type transcriptional regulator, proline utilization regulon repressor / proline dehydrogenase / delta 1-pyrroline-5-carboxylate dehydrogenase: Cha6605_5097.
  Pyruvate => L-Alanine. L-Alanine + NAD+ + H2O <=> Pyruvate + Ammonia + NADH + H+ (R00396, EC 1.4.1.1). Catalysed by alanine dehydrogenase: Cha6605_0098.
  L-Alanine => Pyruvate. L-Alanine + Glyoxylate <=> Pyruvate + Glycine (R00369, EC 2.6.1.44). Catalysed by alanine-glyoxylate transaminase / serine-glyoxylate transaminase / serine-pyruvate transaminase: Cha6605_5618.
  L-Aspartate <=> Oxaloacetate. L-Aspartate + 2-Oxoglutarate <=> Oxaloacetate + L-Glutamate (R00355, EC 2.6.1.1). Catalysed by aspartate aminotransferase: Cha6605_0125.
  L-Aspartate => Oxaloacetate. L-Aspartate + H2O + Oxygen <=> Oxaloacetate + Ammonia + Hydrogen peroxide (R00357, EC 1.4.3.16). Catalysed by L-aspartate oxidase: Cha6605_3770.
  L-Asparagine => L-Aspartate. L-Asparagine + H2O <=> L-Aspartate + Ammonia (R00485, EC 3.5.1.1). Catalysed by L-asparaginase: Cha6605_5076; L-asparaginase / beta-aspartyl-peptidase: Cha6605_4518.
  N-Acetyl-L-aspartate => L-Aspartate. N-Acetyl-L-aspartate + H2O <=> Acetate + L-Aspartate (R00488, EC 3.5.1.15). Catalysed by aspartoacylase: Cha6605_0349.
  L-Aspartate => Fumarate. L-Aspartate <=> Fumarate + Ammonia (R00490, EC 4.3.1.1). Catalysed by aspartate ammonia-lyase: Cha6605_4161.
  L-Aspartate <=> L-Asparagine. ATP + L-Aspartate + L-Glutamine + H2O <=> AMP + Diphosphate + L-Asparagine + L-Glutamate (R00578, EC 6.3.5.4). Catalysed by asparagine synthase (glutamine-hydrolysing): Cha6605_3030, Cha6605_5883.
  L-Aspartate => N6-(1,2-Dicarboxyethyl)-AMP. GTP + IMP + L-Aspartate <=> GDP + Orthophosphate + N6-(1,2-Dicarboxyethyl)-AMP (R01135, EC 6.3.4.4). Catalysed by adenylosuccinate synthase: Cha6605_2660.
  N6-(1,2-Dicarboxyethyl)-AMP => Fumarate. N6-(1,2-Dicarboxyethyl)-AMP <=> Fumarate + AMP (R01083, EC 4.3.2.2). Catalysed by adenylosuccinate lyase: Cha6605_3067.
  L-Aspartate => N-Carbamoyl-L-aspartate. Carbamoyl phosphate + L-Aspartate <=> Orthophosphate + N-Carbamoyl-L-aspartate (R01397, EC 2.1.3.2). Catalysed by aspartate carbamoyltransferase catalytic subunit: Cha6605_0133.
  L-Aspartate => N-(L-Arginino)succinate. ATP + L-Citrulline + L-Aspartate <=> AMP + Diphosphate + N-(L-Arginino)succinate (R01954, EC 6.3.4.5). Catalysed by argininosuccinate synthase: Cha6605_4168.
  N-(L-Arginino)succinate => Fumarate. N-(L-Arginino)succinate <=> Fumarate + L-Arginine (R01086, EC 4.3.2.1). Catalysed by argininosuccinate lyase: Cha6605_0471.

Compounds on the reference map, across all species:
Ammonia; Pyruvate; L-Glutamate; 2-Oxoglutarate; Oxaloacetate; L-Alanine; Succinate; L-Aspartate; L-Glutamine; Fumarate; L-Asparagine; Citrate; Carbamoyl phosphate; Succinate semialdehyde; 4-Aminobutanoate; D-Glucosamine 6-phosphate; D-Aspartate; N-Carbamoyl-L-aspartate; 2-Oxoglutaramate; N-Acetyl-L-aspartate; 2-Oxosuccinamate; 5-Phosphoribosylamine; N-(L-Arginino)succinate; N6-(1,2-Dicarboxyethyl)-AMP; (S)-1-Pyrroline-5-carboxylate; N-Acetylaspartylglutamate; beta-Citryl-L-glutamate; N-Acetylaspartylglutamylglutamate

Related pathways:
  Glycolysis / Gluconeogenesis; Citrate cycle (TCA cycle); Arginine biosynthesis; Purine metabolism; Pyrimidine metabolism; Glycine, serine and threonine metabolism; Monobactam biosynthesis; Lysine biosynthesis; Arginine and proline metabolism; Histidine metabolism; beta-Alanine metabolism; Cyanoamino acid metabolism; D-Amino acid metabolism; Glutathione metabolism; Amino sugar and nucleotide sugar metabolism; Pyruvate metabolism; Glyoxylate and dicarboxylate metabolism; Butanoate metabolism; C5-Branched dibasic acid metabolism; Nicotinate and nicotinamide metabolism; Pantothenate and CoA biosynthesis; Porphyrin metabolism; Nitrogen metabolism
